Organism: Schistosoma japonicum. Proteins placed by automatic annotation (unreviewed entries).

Sub-pathway: AMP from IMP
Step 1 of 2: adenylosuccinate synthase (EC 6.3.4.4). Genes: EWB00_006388 (A0A4Z2CYK6)
  IMP + L-aspartate + GTP = N(6)-(1,2-dicarboxyethyl)-AMP + GDP + phosphate + 2 H(+) [RHEA:15753]
Step 2 of 2: adenylosuccinate lyase (EC 4.3.2.2). Genes: ADL (A1XA55)
  N(6)-(1,2-dicarboxyethyl)-AMP = fumarate + AMP [RHEA:16853]
  (2S)-2-[5-amino-1-(5-phospho-beta-D-ribosyl)imidazole-4-carboxamido]succinate = 5-amino-1-(5-phospho-beta-D-ribosyl)imidazole-4-carboxamide + fumarate [RHEA:23920]
Step 2 of 2: adenylosuccinate lyase (EC 4.3.2.2). Genes: EWB00_003126 (A0A4Z2D9N5)
  (2S)-2-[5-amino-1-(5-phospho-beta-D-ribosyl)imidazole-4-carboxamido]succinate = 5-amino-1-(5-phospho-beta-D-ribosyl)imidazole-4-carboxamide + fumarate [RHEA:23920]
  N(6)-(1,2-dicarboxyethyl)-AMP = fumarate + AMP [RHEA:16853]

Not placed at a step:
Other members. Genes: EWB00_003126 (A0A4Z2D9L6)

Pathway: AMP biosynthesis via de novo pathway (purine metabolism) in Schistosoma japonicum.
